XMP biosynthesis via de novo pathway in Shewanella sediminis HAW-EB3

Class: Purine metabolism. Proteins placed by automatic annotation (unreviewed entries).

Sub-pathway: XMP from IMP
Step 1 of 1: IMP dehydrogenase (EC 1.1.1.205). Genes: guaB (Ssed_3124, A8FY05)
  IMP + NAD(+) + H2O = XMP + NADH + H(+) [RHEA:11708]
